Organism: Leucosporidium creatinivorum. Proteins placed by automatic annotation (unreviewed entries).

Sub-pathway: S-adenosyl-L-methionine from L-methionine
Step 1 of 1: methionine adenosyltransferase (EC 2.5.1.6). Genes: BCR35DRAFT_298400 (A0A1Y2G4H1)
  L-methionine + ATP + H2O = S-adenosyl-L-methionine + phosphate + diphosphate [RHEA:21080]

Not placed at a step:
Other members. Genes: BCR35DRAFT_310822 (A0A1Y2CQJ2)

Pathway: S-adenosyl-L-methionine biosynthesis (amino-acid biosynthesis) in Leucosporidium creatinivorum.
